Aminobenzoate degradation - Corynebacterium xerosis
KEGG pathway cxe00627
Organism: Corynebacterium xerosis (Prokaryotes > Bacteria > Actinomycetota > Corynebacterium)
Projected from a reference pathway through KEGG orthologs, so not all of it need apply to this organism.
Class: Metabolism > Xenobiotics biodegradation and metabolism

Reactions:
- Benzoyl phosphate => Benzoate. Benzoyl phosphate + H2O <=> Benzoate + Orthophosphate (R01421, EC 3.6.1.7). Catalysed by acylphosphatase: FOB82_10670.
- Crotonoyl-CoA => (S)-3-Hydroxybutanoyl-CoA. (S)-3-Hydroxybutanoyl-CoA <=> Crotonoyl-CoA + H2O (R03026, EC 4.2.1.17). Catalysed by enoyl-CoA hydratase: FOB82_03395.
- Benzamide => Benzoate. Benzamide + H2O <=> Benzoate + Ammonia (R05590, EC 3.5.1.4). Catalysed by amidase: FOB82_04170, FOB82_04975.

Compounds on the reference map, across all species:
Catechol; Anthranilate; Phenol; 4-Hydroxybenzoate; Benzoate; 2,3-Dihydroxybenzoate; 3,4-Dihydroxybenzoate; Benzaldehyde; Aniline; p-Benzoquinone; Benzoyl-CoA; Hydroquinone; 4-Aminobenzoate; 3-Hydroxyanthranilate; 4-Hydroxybenzaldehyde; 4-Hydroxy-3-methoxy-benzaldehyde; 4-Nitrophenol; Crotonoyl-CoA; 1,2,3-Trihydroxybenzene; (S)-3-Hydroxybutanoyl-CoA; Gallate; o-Methoxyphenol; (R)-Mandelate; (S)-Mandelate; 2-Aminophenol; alpha-Oxo-benzeneacetic acid; Phloroglucinol; 2-Maleylacetate; 4-Nitrocatechol; Anthraniloyl-CoA; 4-Hydroxyaniline; Hydroxylaminobenzene; Phenolic phosphate; Benzene-1,2,4-triol; 4-Hydroxybenzoyl-CoA; (S)-4-Hydroxymandelate; 4-Nitrophenyl phosphate; 4-Hydroxyphenylglyoxylate; 2-Pyrone-4,6-dicarboxylate; 2-Aminomuconate semialdehyde; (1E)-4-Oxobut-1-ene-1,2,4-tricarboxylate; 4-Carboxy-2-hydroxymuconate semialdehyde; 2-Amino-5-oxocyclohex-1-enecarbonyl-CoA; 3-O-Methylgallate; Benzoyl phosphate; Vanillyl alcohol; 4-Aminobenzenesulfonate; Terephthalate; Parathion; Aminoparathion; Paraoxon; Diethylthiophosphoric acid; Diethylphosphoric acid; Vanillate; 4-Carboxy-4'-sulfoazobenzene; 4-Sulfocatechol; 3-Sulfomuconate; 4-Sulfolactone; Dihydrophloroglucinol; Nitrobenzene; Nitrosobenzene; 2-Hydroxy-1,4-benzoquinone; (R)-Mandelamide; 1,4-Cyclohexanedione; Benzonitrile; Benzamide; Syringic acid; 3-Nitrophenol; 3-Hydroxyaminophenol; Aminohydroquinone; Phenylboronic acid; o-Nitrobenzoate; o-Hydroxylaminobenzoate; Cyclopropanecarboxylate; Cyclopropanecarboxyl-CoA; 3-Hydroxy-5-oxohexanoate; 3-Hydroxy-5-oxohexanoyl-CoA; Thiobenzamide; Thiobenzamide S-oxide; Thiobenzamide S,S-dioxide; 5-Carboxyvanillic acid; 4-Carboxy-2-hydroxy-6-methoxy-6-oxohexa-2,4-dienoate; 5,5'-Dehydrodivanillate; 2,2',3-Trihydroxy-3'-methoxy-5,5'-dicarboxybiphenyl; 4-[2-(5-Carboxy-2-hydroxy-3-methoxyphenyl)-2-oxoethylidene]-2-hydroxy-2-pentenedioate; 4-Aminocatechol; 4-Nitrobenzoate; 4-Hydroxylaminobenzoate

Related pathways:
- Benzoate degradation; Tryptophan metabolism
